Organism: Monodelphis domestica. Proteins placed by automatic annotation (unreviewed entries).

Member: [heparan sulfate]-glucosamine N-sulfotransferase (EC 2.8.2.8). Genes: ENSMODG00000009477.4 (F7FNK6)
  alpha-D-glucosaminyl-[heparan sulfate](n) + 3'-phosphoadenylyl sulfate = N-sulfo-alpha-D-glucosaminyl-[heparan sulfate](n) + adenosine 3',5'-bisphosphate + 2 H(+) [RHEA:21980]
Member: protein xylosyltransferase (EC 2.4.2.26). Genes: ENSMODG00000005904.4 (F6XD49), XYLT2 (H9H7R1)
  L-seryl-[protein] + UDP-alpha-D-xylose = 3-O-(beta-D-xylosyl)-L-seryl-[protein] + UDP + H(+) [RHEA:50192]
Other members. Genes: NDST2 (F6VAE1), LOC100011021 (F6ZEA7), ENSMODG00000005217.4 (F7A1T5)

Pathway: heparan sulfate biosynthesis (glycan metabolism) in Monodelphis domestica.
